LPS lipid A biosynthesis in Paraburkholderia humisilvae

Class: Bacterial outer membrane biogenesis. Proteins placed by automatic annotation (unreviewed entries).

Member: glucosamine-1-phosphate N-acetyltransferase (EC 2.3.1.157); UDP-N-acetylglucosamine diphosphorylase (EC 2.7.7.23). Genes: glmU (LMG29542_03919, A0A6J5E2V5)
  alpha-D-glucosamine 1-phosphate + acetyl-CoA = N-acetyl-alpha-D-glucosamine 1-phosphate + CoA + H(+) [RHEA:13725]
  N-acetyl-alpha-D-glucosamine 1-phosphate + UTP + H(+) = UDP-N-acetyl-alpha-D-glucosamine + diphosphate [RHEA:13509]
Member: UDP-3-O-(3-hydroxymyristoyl)glucosamine N-acyltransferase (EC 2.3.1.191). Genes: lpxD (LMG29542_00602, A0A6J5D3Q7)
  a UDP-3-O-[(3R)-3-hydroxyacyl]-alpha-D-glucosamine + a (3R)-hydroxyacyl-[ACP] = a UDP-2-N,3-O-bis[(3R)-3-hydroxyacyl]-alpha-D-glucosamine + holo-[ACP] + H(+) [RHEA:53836]
Member: lipid-A-disaccharide synthase (EC 2.4.1.182). Genes: lpxB (LMG29542_00605, A0A6J5D3J7)
  a lipid X + a UDP-2-N,3-O-bis[(3R)-3-hydroxyacyl]-alpha-D-glucosamine = a lipid A disaccharide + UDP + H(+) [RHEA:67828]
